MapMan bin: Chromatin organisation > DNA methylation > RNA-independent DNA methylation > DNA methyltransferase (MET)
Species: Setaria italica
Database: MapMan bin assignment (PLAZA 5.0)
Identifier: 12.5.2.2
Parent bin: Chromatin organisation > DNA methylation > RNA-independent DNA methylation

Genes assigned to this bin (3):
- Seita.2G058100
- Seita.2G059200
- Seita.9G054000
